L-isoleucine biosynthesis III in Corynebacterium pseudopelargi
Subsystem of Corynebacterium-Pseudopelargi (paromita98/RECONSTRUCTION-OF-GENOME-SCALE-METABOLIC-MODEL), a genome-scale metabolic model of Corynebacterium pseudopelargi. It holds 21 reactions and 4 genes.

- 2-Oxoglutarate + L-Leucine ⇌ L-Glutamate + 4MOP in the cytosol. L-Leucine:2-oxoglutarate aminotransferase (EC 2.6.1.42), encoded by NZ_CP033898_1_774040_775125.
- 2-Oxoglutarate + L-Valine ⇌ L-Glutamate + 3-Methyl-2-oxobutanoate in the cytosol. L-Valine:2-oxoglutarate aminotransferase (EC 2.6.1.42), encoded by NZ_CP033898_1_774040_775125.
- 2-Oxoglutarate + L-Isoleucine ⇌ L-Glutamate + 3MOP in the cytosol. L-Isoleucine:2-oxoglutarate aminotransferase (EC 2.6.1.42), encoded by NZ_CP033898_1_774040_775125.
- NADP + (2R)-2,3-dihydroxy-3-methylbutanoate ⇌ H+ + NADPH + (2S)-2-hydroxy-2-methyl-3-oxobutanoate in the cytosol. (R)-2,3-Dihydroxy-3-methylbutanoate:NADP+ oxidoreductase (isomerizing) (EC 1.1.1.86, 1.1.1.89), encoded by NZ_CP033898_1_1384916_1383936.
- TPP + (2S)-2-hydroxy-2-methyl-3-oxobutanoate ⇌ Pyruvate + 2-Hydroxyethyl-ThPP in the cytosol. (S)-2-Acetolactate pyruvate-lyase (carboxylating) (EC 2.2.1.6, 4.1.3.18), encoded by NZ_CP033898_1_1387383_1385671.
- H+ + 2 Pyruvate → CO2 + ALCTT in the cytosol. pyruvate:pyruvate acetaldehydetransferase (decarboxylating) (EC 2.2.1.6, 4.1.3.18), encoded by NZ_CP033898_1_1387383_1385671.
- ALCTT + TPP ⇌ Pyruvate + 2-Hydroxyethyl-ThPP in the cytosol. 2-Acetolactate pyruvate-lyase (carboxylating) (EC 2.2.1.6, 4.1.3.18), encoded by NZ_CP033898_1_1387383_1385671.
- H+ + Pyruvate + TPP → CO2 + 2-Hydroxyethyl-ThPP in the cytosol. pyruvate:thiamin diphosphate acetaldehydetransferase (decarboxylating) (EC 1.2.4.1), encoded by NZ_CP033898_1_1387383_1385671.
- 2-Hydroxyethyl-ThPP + 2-Oxobutyrate ⇌ TPP + 2-Aceto-2-hydroxybutanoate in the cytosol. (S)-2-Aceto-2-hydroxybutanoate pyruvate-lyase (carboxylating) (EC 2.2.1.6, 4.1.3.18), encoded by NZ_CP033898_1_1387383_1385671.
- 2-Aceto-2-hydroxybutanoate ⇌ (R)-3-Hydroxy-3-methyl-2-oxopentanoate in the cytosol. (S)-2-Aceto-2-hydroxybutanoate:NADP+ oxidoreductase (isomerizing) (EC 1.1.1.86, 1.1.1.89), encoded by NZ_CP033898_1_1384916_1383936.
- NADP + 2,3-Dihydroxy-3-methylvalerate ⇌ H+ + NADPH + (R)-3-Hydroxy-3-methyl-2-oxopentanoate in the cytosol. (R)-2,3-Dihydroxy-3-methylpentanoate:NADP+ oxidoreductase (isomerizing) (EC 1.1.1.86, 1.1.1.89), encoded by NZ_CP033898_1_1384916_1383936.
- H+ + NADPH + 2-Aceto-2-hydroxybutanoate ⇌ NADP + 2,3-Dihydroxy-3-methylvalerate in the cytosol. ketol-acid reductoisomerase (2-Acetolactate) (EC 1.1.1.86, 1.1.1.89), encoded by NZ_CP033898_1_1384916_1383936.
- 2,3-Dihydroxy-3-methylvalerate → H2O + 3MOP in the cytosol. (R)-2,3-Dihydroxy-3-methylpentanoate hydro-lyase (EC 4.2.1.9), encoded by NZ_CP033898_1_1389803_1391641.
- 2,3-Dihydroxy-3-methylvalerate → H2O + (R)-2-Oxo-3-methylpentanoate in the cytosol. dihydroxy-acid dehydratase (2,3-dihydroxy-3-methylpentanoate) (EC 4.2.1.9), encoded by NZ_CP033898_1_1389803_1391641.
- H+ + Pyruvate + 2-Oxobutyrate → CO2 + 2-Aceto-2-hydroxybutanoate in the cytosol. pyruvate:2-oxobutanoate acetaldehydetransferase (decarboxylating) (EC 2.2.1.6, 4.1.3.18), encoded by NZ_CP033898_1_1387383_1385671.
- H+ + 2 Pyruvate → CO2 + (2S)-2-hydroxy-2-methyl-3-oxobutanoate in the cytosol. pyruvate:pyruvate acetaldehydetransferase (decarboxylating) (EC 2.2.1.6, 4.1.3.18), encoded by NZ_CP033898_1_1387383_1385671.
- (2S)-2-hydroxy-2-methyl-3-oxobutanoate ⇌ 2-Oxo-3-hydroxyisovalerate in the cytosol. (S)-2-Acetolactate methylmutase (EC 1.1.1.86, 1.1.1.89), encoded by NZ_CP033898_1_1384916_1383936.
- NADP + 2,3-Dihydroxy-isovalerate ⇌ H+ + NADPH + 2-Oxo-3-hydroxyisovalerate in the cytosol. (R)-2,3-Dihydroxy-3-methylbutanoate:NADP+ oxidoreductase (isomerizing) (EC 1.1.1.86, 1.1.1.89), encoded by NZ_CP033898_1_1384916_1383936.
- H+ + ALCTT + NADPH → NADP + 2,3-Dihydroxy-isovalerate in the cytosol. 2,3-Dihydroxy-3-methylbutanoate:NADP+ oxidoreductase (isomerizing) (EC 1.1.1.86, 1.1.1.89), encoded by NZ_CP033898_1_1384916_1383936.
- 2,3-Dihydroxy-isovalerate → H2O + 3-Methyl-2-oxobutanoate in the cytosol. 2,3-Dihydroxy-3-methylbutanoate hydro-lyase (EC 4.2.1.9), encoded by NZ_CP033898_1_1389803_1391641.
- (2R)-2,3-dihydroxy-3-methylbutanoate → H2O + 3-Methyl-2-oxobutanoate in the cytosol. (R)-2,3-Dihydroxy-3-methylbutanoate hydro-lyase (EC 4.2.1.9), encoded by NZ_CP033898_1_1389803_1391641.